# Cysteine and methionine metabolism - Roseivivax sp. THAF197b
KEGG pathway rot00270
Organism: Roseivivax sp. THAF197b (Prokaryotes > Bacteria > Alphaproteobacteria > Roseivivax)
Genes are placed on KEGG's reference pathway by orthology. The organism may not use every step.
Class: Metabolism > Amino acid metabolism

Cysteine and methionine are sulfur-containing amino acids. Cysteine is synthesized from serine through different pathways in different organism groups. In bacteria and plants, cysteine is converted from serine (via acetylserine) by transfer of hydrogen sulfide. In animals, methionine-derived homocysteine is used as sulfur source and its condensation product with serine (cystathionine) is converted to cysteine. Cysteine is metabolized to pyruvate in multiple routes. Methionine is an essential amino acid, which animals cannot synthesize. In bacteria and plants, methionine is synthesized from aspartate. S-Adenosylmethionine (SAM), synthesized from methionine and ATP, is a methyl group donor in many important transfer reactions including DNA methylation for regulation of gene expression. SAM may also be used to regenerate methionine in the methionine salvage pathway.

Cysteine biosynthesis, serine => cysteine (module M00021, complete in this genome):
1) L-Serine <=> O-Acetyl-L-serine. L-Serine + Acetyl-CoA <=> O-Acetyl-L-serine + CoA (R00586, EC 2.3.1.30). Catalysed by serine O-acetyltransferase: cysE (FIV09_04305).
2) O-Acetyl-L-serine + Hydrogen sulfide => L-Cysteine. O-Acetyl-L-serine + Hydrogen sulfide <=> L-Cysteine + Acetate (R00897, EC 2.5.1.47). Catalysed by cysteine synthase: cysK (FIV09_06260).

Methionine biosynthesis, aspartate => homoserine => methionine (module M00017, partly present):
1) L-Aspartate => 4-Phospho-L-aspartate. ATP + L-Aspartate <=> ADP + 4-Phospho-L-aspartate (R00480, EC 2.7.2.4). Catalysed by aspartate kinase: lysC (FIV09_05925), thrA (FIV09_15475).
2) 4-Phospho-L-aspartate => L-Aspartate 4-semialdehyde. L-Aspartate 4-semialdehyde + Orthophosphate + NADP+ <=> 4-Phospho-L-aspartate + NADPH + H+ (R02291, EC 1.2.1.11). Catalysed by aspartate-semialdehyde dehydrogenase: asd2 (FIV09_00690).
3) L-Aspartate 4-semialdehyde <=> L-Homoserine. L-Homoserine + NAD+ <=> L-Aspartate 4-semialdehyde + NADH + H+ (R01773, EC 1.1.1.3). Catalysed by homoserine dehydrogenase: hom (FIV09_07365). Alternatively: L-Homoserine + NADP+ <=> L-Aspartate 4-semialdehyde + NADPH + H+ (R01775, EC 1.1.1.3). Catalysed by homoserine dehydrogenase: hom.
4) L-Homoserine <=> O-Succinyl-L-homoserine. Succinyl-CoA + L-Homoserine <=> CoA + O-Succinyl-L-homoserine (R01777, EC 2.3.1.46). Catalysed by homoserine O-acetyltransferase/O-succinyltransferase: metX (FIV09_03505); homoserine O-succinyltransferase/O-acetyltransferase: metA (FIV09_10090).
5) O-Succinyl-L-homoserine => L-Cystathionine. Reaction R03260. No gene is listed for this step.
6) From the product of step 3: L-Homoserine => O-Phospho-L-homoserine. Reaction R01771. No gene is listed for this step.
7) O-Phospho-L-homoserine => L-Cystathionine. Reaction R13363. No gene is listed for this step.
8) L-Cystathionine => L-Homocysteine. L-Cystathionine + H2O <=> L-Homocysteine + Ammonia + Pyruvate (R01286, EC 4.4.1.13). Catalysed by cysteine-S-conjugate beta-lyase: patB (FIV09_16920).
9) L-Homocysteine => L-Methionine. 5-Methyltetrahydrofolate + L-Homocysteine <=> Tetrahydrofolate + L-Methionine (R00946, EC 2.1.1.13). Catalysed by 5-methyltetrahydrofolate--homocysteine methyltransferase: yitJ (FIV09_11060), acsE (FIV09_11325). Alternatively: 5-Methyltetrahydropteroyltri-L-glutamate + L-Homocysteine <=> Tetrahydropteroyltri-L-glutamate + L-Methionine (R04405, EC 2.1.1.14). Catalysed by 5-methyltetrahydropteroyltriglutamate--homocysteine methyltransferase: FIV09_00110.

Methionine degradation (module M00035, partly present):
1) L-Methionine => S-Adenosyl-L-methionine. Orthophosphate + Diphosphate + S-Adenosyl-L-methionine <=> ATP + L-Methionine + H2O (R00177, EC 2.5.1.6). Catalysed by S-adenosylmethionine synthetase: metK (FIV09_02485).
2) S-Adenosyl-L-methionine => S-Adenosyl-L-homocysteine. S-Adenosyl-L-methionine + DNA cytosine <=> S-Adenosyl-L-homocysteine + 5-Methylcytosine in DNA (R04858, EC 2.1.1.37). Catalysed by DNA (cytosine-5)-methyltransferase 1: aplIM (FIV09_00575).
3) S-Adenosyl-L-homocysteine => L-Homocysteine. S-Adenosyl-L-homocysteine + H2O <=> Adenosine + L-Homocysteine (R00192, EC 3.13.2.1). Catalysed by adenosylhomocysteinase: ahcY (FIV09_17830).
4) L-Serine + L-Homocysteine => L-Cystathionine. Reaction R01290. No gene is listed for this step.

Further reactions:
  S-Adenosylmethioninamine => 5'-Methylthioadenosine. S-Adenosylmethioninamine + Putrescine <=> 5'-Methylthioadenosine + Spermidine (R01920, EC 2.5.1.16). Catalysed by spermidine synthase: FIV09_06885.
  5'-Methylthioadenosine => S-Methyl-5-thio-D-ribose 1-phosphate. 5'-Methylthioadenosine + Orthophosphate <=> Adenine + S-Methyl-5-thio-D-ribose 1-phosphate (R01402, EC 2.4.2.28). Catalysed by 5'-methylthioadenosine phosphorylase: mtnP (FIV09_05955); purine-nucleoside/S-methyl-5'-thioadenosine phosphorylase / adenosine deaminase: yfiH (FIV09_03700).
  Methanethiol => L-Methionine. O-Acetyl-L-homoserine + Methanethiol <=> L-Methionine + Acetate (R00651, EC 2.5.1.49). Catalysed by O-acetylhomoserine (thiol)-lyase: mdeA (FIV09_11445).
  S-Adenosyl-L-methionine => N-Acyl-L-homoserine lactone + 5'-Methylthioadenosine. Acyl-[acyl-carrier protein] + S-Adenosyl-L-methionine <=> Acyl-carrier protein + 5'-Methylthioadenosine + N-Acyl-L-homoserine lactone (R08940, EC 2.3.1.184). Catalysed by acyl homoserine lactone synthase: bjaI (FIV09_13055); acyl homoserine lactone synthase: lasI (FIV09_01495).
  L-Homoserine => O-Acetyl-L-homoserine. Acetyl-CoA + L-Homoserine <=> CoA + O-Acetyl-L-homoserine (R01776, EC 2.3.1.31). Catalysed by homoserine O-acetyltransferase/O-succinyltransferase: metX; homoserine O-succinyltransferase/O-acetyltransferase: metA.
  O-Acetyl-L-homoserine => L-Homocysteine. O-Acetyl-L-homoserine + Hydrogen sulfide <=> L-Homocysteine + Acetate (R01287, EC 2.5.1.49). Catalysed by O-acetylhomoserine (thiol)-lyase: mdeA.
  O-Acetyl-L-homoserine => L-Homocysteine. O-Acetyl-L-homoserine + Thiosulfate + Thioredoxin + H+ <=> L-Homocysteine + Sulfite + Thioredoxin disulfide + Acetate (R02026). Catalysed by O-acetylhomoserine (thiol)-lyase: mdeA.
  2-Oxobutanoate <=> (S)-2-Aminobutanoate. (S)-2-Aminobutanoate + 2-Oxoglutarate <=> 2-Oxobutanoate + L-Glutamate (R10991, EC 2.6.1.42). Catalysed by branched-chain amino acid aminotransferase: ilvE1 (FIV09_03490), ilvE2 (FIV09_05640), ilvE3 (FIV09_16760).
  (S)-2-Aminobutanoate => gamma-L-Glutamyl-L-2-aminobutyrate. ATP + L-Glutamate + (S)-2-Aminobutanoate <=> ADP + Orthophosphate + gamma-L-Glutamyl-L-2-aminobutyrate (R10993, EC 6.3.2.2). Catalysed by glutamate---cysteine ligase: gshA (FIV09_16565).
  gamma-L-Glutamyl-L-2-aminobutyrate => Ophthalmate. ATP + gamma-L-Glutamyl-L-2-aminobutyrate + Glycine <=> ADP + Orthophosphate + Ophthalmate (R10994, EC 6.3.2.3). Catalysed by glutathione synthase: gshB (FIV09_03565).
  O-Succinyl-L-homoserine => L-Homocysteine. O-Succinyl-L-homoserine + Hydrogen sulfide <=> L-Homocysteine + Succinate (R01288, EC 2.5.1.-). Catalysed by O-succinylhomoserine sulfhydrylase: metZ (FIV09_14645).
  L-Cysteine <=> Pyruvate. L-Cysteine + H2O <=> Hydrogen sulfide + Pyruvate + Ammonia (R00782, EC 4.4.1.13). Catalysed by cysteine-S-conjugate beta-lyase: patB.
  3-Sulfino-L-alanine => 3-Sulfinylpyruvate. 3-Sulfino-L-alanine + 2-Oxoglutarate <=> 3-Sulfinylpyruvate + L-Glutamate (R02619, EC 2.6.1.1). Catalysed by aspartate aminotransferase: FIV09_02315; aspartate aminotransferase: tyrB (FIV09_15975).
  Mercaptopyruvate => Pyruvate. Mercaptopyruvate + Thioredoxin <=> Hydrogen sulfide + Pyruvate + Thioredoxin disulfide (R03105, EC 2.8.1.2). Catalysed by thiosulfate/3-mercaptopyruvate sulfurtransferase: rhdA (FIV09_02835), sseA (FIV09_15970).
  L-Cysteine <=> Mercaptopyruvate. L-Cysteine + 2-Oxoglutarate <=> Mercaptopyruvate + Glutamate (R00896, EC 2.6.1.1). Catalysed by aspartate aminotransferase: FIV09_02315; aspartate aminotransferase: tyrB.
  L-Cysteate <=> 3-Sulfopyruvate. L-Cysteate + 2-Oxoglutarate <=> 3-Sulfopyruvate + L-Glutamate (R02433, EC 2.6.1.1). Catalysed by aspartate aminotransferase: FIV09_02315; aspartate aminotransferase: tyrB.
  L-Cystine => Thiocysteine. L-Cystine + H2O <=> Pyruvate + Ammonia + Thiocysteine (R02408, EC 4.4.1.13). Catalysed by cysteine-S-conjugate beta-lyase: patB.
  L-Serine => Dehydroalanine. L-Serine <=> Dehydroalanine + H2O (R00590, EC 4.3.1.17). Catalysed by L-serine dehydratase: tdcG (FIV09_04330).
  O-Phospho-L-serine <=> 3-Phosphonooxypyruvate. O-Phospho-L-serine + 2-Oxoglutarate <=> 3-Phosphonooxypyruvate + L-Glutamate (R04173, EC 2.6.1.52). Catalysed by phosphoserine aminotransferase: serC (FIV09_00965).
  3-Phosphonooxypyruvate <=> 3-Phospho-D-glycerate. 3-Phospho-D-glycerate + NAD+ <=> 3-Phosphonooxypyruvate + NADH + H+ (R01513, EC 1.1.1.95). Catalysed by D-3-phosphoglycerate dehydrogenase / 2-oxoglutarate reductase: serA (FIV09_00970).
  O-Phospho-L-serine => L-Cysteine. O-Phospho-L-serine + Hydrogen sulfide <=> L-Cysteine + Orthophosphate (R07274, EC 2.5.1.47). Catalysed by cysteine synthase: cysK.
  L-Methionine S-oxide => L-Methionine. L-Methionine + Thioredoxin disulfide + H2O <=> L-Methionine S-oxide + Thioredoxin (R02025, EC 1.8.4.14). Catalysed by L-methionine (R)-S-oxide reductase: msrC (FIV09_16300).
  (2R)-3-Sulfolactate <=> 3-Sulfopyruvate. (2R)-3-Sulfolactate + NAD+ <=> 3-Sulfopyruvate + NADH + H+ (R07136, EC 1.1.1.37). Catalysed by malate dehydrogenase: mdh1 (FIV09_01365).

Compounds on the reference map, across all species:
S-Adenosyl-L-methionine; S-Adenosyl-L-homocysteine; Pyruvate; L-Alanine; L-Aspartate; Glutathione; Sulfate; L-Serine; L-Methionine; Sulfite; L-Cysteine; 2-Oxobutanoate; L-Homocysteine; 5'-Methylthioadenosine; 3-Phospho-D-glycerate; L-Homoserine; Hydrogen sulfide; Methanethiol; L-Aspartate 4-semialdehyde; L-Cystine; L-Cysteate; 3-Sulfino-L-alanine; D-Cysteine; Mercaptopyruvate; O-Acetyl-L-serine; O-Phospho-L-serine; O-Acetyl-L-homoserine; O-Phospho-L-homoserine; O-Succinyl-L-homoserine; S-Adenosylmethioninamine; 4-Methylthio-2-oxobutanoic acid; 1-Aminocyclopropane-1-carboxylate; L-Homocystine; Thiocysteine; Dehydroalanine; L-Cystathionine; (S)-2-Aminobutanoate; L-Methionine S-oxide; 4-Phospho-L-aspartate; 5-Methylthio-D-ribose; N-Formylmethionine; 3-Phosphonooxypyruvate; S-Inosyl-L-homocysteine; S-Ribosyl-L-homocysteine; S-Methyl-5-thio-D-ribose 1-phosphate; S-Methyl-5-thio-D-ribulose 1-phosphate; Nicotianamine; Aminoacyl-L-methionine; S-Glutathionyl-L-cysteine; 3-Sulfinylpyruvate; 3-Sulfopyruvate; 3-Mercaptolactate; S-Sulfo-L-cysteine; Ethylene; 3-(Methylthio)propanoate; Sulfur dioxide; 1-Deoxy-D-xylulose 5-phosphate; HSO3-; (S)-3-Sulfolactate; (2R)-3-Sulfolactate; 1,2-Dihydroxy-5-(methylthio)pent-1-en-3-one; 2,3-Diketo-5-methylthiopentyl-1-phosphate; 2-Hydroxy-3-keto-5-methylthiopentenyl-1-phosphate; N-Acyl-L-homoserine lactone; 5'-S-Methyl-5'-thioinosine; gamma-L-Glutamyl-L-2-aminobutyrate; Ophthalmate; S-Methyl-1-thio-D-xylulose 5-phosphate

Modules complete in this genome:
  Cysteine biosynthesis, serine => cysteine (M00021)

Related pathways:
  Glycolysis / Gluconeogenesis; Alanine, aspartate and glutamate metabolism; Glycine, serine and threonine metabolism; Valine, leucine and isoleucine biosynthesis; Taurine and hypotaurine metabolism; Glutathione metabolism; Pyruvate metabolism; Propanoate metabolism; Pantothenate and CoA biosynthesis; Terpenoid backbone biosynthesis; Sulfur metabolism
